Riboflavin metabolism - Delftia sp. Cs1-4
KEGG pathway del00740
Organism: Delftia sp. Cs1-4 (Prokaryotes > Bacteria > Betaproteobacteria > Delftia)
Genes are placed on KEGG's reference pathway by orthology. The organism may not use every step.
Class: Metabolism > Metabolism of cofactors and vitamins

Riboflavin biosynthesis, plants and bacteria, GTP => riboflavin/FMN/FAD (module M00125, complete in this genome)
1) GTP => 2,5-Diamino-6-(5-phospho-D-ribosylamino)pyrimidin-4(3H)-one. GTP + 4 H2O <=> Formate + 2,5-Diamino-6-(5-phospho-D-ribosylamino)pyrimidin-4(3H)-one + 2 Orthophosphate (R00425, EC 3.5.4.25). Catalysed by 3,4-dihydroxy 2-butanone 4-phosphate synthase / GTP cyclohydrolase II: DelCs14_4195.
2) 2,5-Diamino-6-(5-phospho-D-ribosylamino)pyrimidin-4(3H)-one => 5-Amino-6-(5'-phosphoribosylamino)uracil. 2,5-Diamino-6-(5-phospho-D-ribosylamino)pyrimidin-4(3H)-one + H2O <=> 5-Amino-6-(5'-phosphoribosylamino)uracil + Ammonia (R03459, EC 3.5.4.26). Catalysed by diaminohydroxyphosphoribosylaminopyrimidine deaminase / 5-amino-6-(5-phosphoribosylamino)uracil reductase: DelCs14_1416.
3) 5-Amino-6-(5'-phosphoribosylamino)uracil => 5-Amino-6-(5'-phospho-D-ribitylamino)uracil. 5-Amino-6-(5'-phospho-D-ribitylamino)uracil + NADP+ <=> 5-Amino-6-(5'-phosphoribosylamino)uracil + NADPH + H+ (R03458, EC 1.1.1.193). Catalysed by diaminohydroxyphosphoribosylaminopyrimidine deaminase / 5-amino-6-(5-phosphoribosylamino)uracil reductase: DelCs14_1416.
4) 5-Amino-6-(5'-phospho-D-ribitylamino)uracil => 5-Amino-6-(1-D-ribitylamino)uracil. 5-Amino-6-(5'-phospho-D-ribitylamino)uracil + H2O <=> 5-Amino-6-(1-D-ribitylamino)uracil + Orthophosphate (R07280, EC 3.1.3.104). Catalysed by FMN hydrolase / 5-amino-6-(5-phospho-D-ribitylamino)uracil phosphatase: DelCs14_4090.
5) New starting compound: D-Ribulose 5-phosphate => L-3,4-Dihydroxybutan-2-one 4-phosphate. D-Ribulose 5-phosphate <=> L-3,4-Dihydroxybutan-2-one 4-phosphate + Formate (R07281, EC 4.1.99.12). Catalysed by 3,4-dihydroxy 2-butanone 4-phosphate synthase / GTP cyclohydrolase II: DelCs14_4195.
6) 5-Amino-6-(1-D-ribitylamino)uracil + L-3,4-Dihydroxybutan-2-one 4-phosphate => 6,7-Dimethyl-8-(D-ribityl)lumazine. 5-Amino-6-(1-D-ribitylamino)uracil + L-3,4-Dihydroxybutan-2-one 4-phosphate <=> 6,7-Dimethyl-8-(D-ribityl)lumazine + 2 H2O + Orthophosphate (R04457, EC 2.5.1.78). Catalysed by 6,7-dimethyl-8-ribityllumazine synthase: DelCs14_4196, DelCs14_4492.
7) 6,7-Dimethyl-8-(D-ribityl)lumazine => Riboflavin. 2 6,7-Dimethyl-8-(D-ribityl)lumazine <=> Riboflavin + 5-Amino-6-(1-D-ribitylamino)uracil (R00066, EC 2.5.1.9). Catalysed by riboflavin synthase: DelCs14_0877.
8) Riboflavin => FMN. ATP + Riboflavin <=> ADP + FMN (R00549, EC 2.7.1.26). Catalysed by riboflavin kinase / FMN adenylyltransferase: DelCs14_1227.
9) FMN => FAD. ATP + FMN <=> Diphosphate + FAD (R00161, EC 2.7.7.2). Catalysed by riboflavin kinase / FMN adenylyltransferase: DelCs14_1227.

Further reactions
  FMN => Riboflavin. FMN + H2O <=> Riboflavin + Orthophosphate (R00548, EC 3.1.3.102). Catalysed by FMN hydrolase / 5-amino-6-(5-phospho-D-ribitylamino)uracil phosphatase: DelCs14_4090.
  Reduced FMN => Dimethylbenzimidazole. Reduced FMN + Oxygen <=> Dimethylbenzimidazole + D-Erythrose 4-phosphate + H2O (R09083, EC 1.13.11.79). Catalysed by 5,6-dimethylbenzimidazole synthase: DelCs14_3956.
  FMN => Reduced FMN. Reduced FMN + NADP+ <=> FMN + NADPH + H+ (R05706, EC 1.5.1.38). Catalysed by FMN reductase: DelCs14_4107, DelCs14_4866.

Modules complete in this genome
  Riboflavin biosynthesis, plants and bacteria, GTP => riboflavin/FMN/FAD (M00125)
